Organism: Vaccinium macrocarpon
Source: MapMan bin assignment (PLAZA 5.0)

Genes assigned to this bin (1):
- vmacro01596

MapMan bin: RNA biosynthesis > RNA polymerase II-dependent transcription > RNA polymerase-II assembly and nuclear import > nuclear import factor (RIMA)
Identifier: 15.3.1.2
Parent bin: RNA biosynthesis > RNA polymerase II-dependent transcription > RNA polymerase-II assembly and nuclear import
